A KEGG organism pathway
Organism: Stenotrophomonas acidaminiphila (Prokaryotes > Bacteria > other Gammaproteobacteria > Stenotrophomonas)
The steps and any description are KEGG's general ones. This genome's genes are matched to them by orthology.

## Reaction sequence 1
(1) Pyruvate => (S)-2-Acetolactate. (S)-2-Acetolactate + CO2 <=> 2 Pyruvate (R00226, EC 2.2.1.6). Catalysed by acetolactate synthase I/II/III large subunit: ilvG (AOT14_29060); acetolactate synthase II small subunit: AOT14_29070.
(2) (S)-2-Acetolactate <=> 3-Hydroxy-3-methyl-2-oxobutanoic acid (R05071, EC 1.1.1.86). Catalysed by ketol-acid reductoisomerase: AOT14_29050.
(3) 3-Hydroxy-3-methyl-2-oxobutanoic acid <=> (R)-2,3-Dihydroxy-3-methylbutanoate. (R)-2,3-Dihydroxy-3-methylbutanoate + NADP+ <=> 3-Hydroxy-3-methyl-2-oxobutanoic acid + NADPH + H+ (R04440, EC 1.1.1.86). Catalysed by ketol-acid reductoisomerase: AOT14_29050.
* Alternative to steps 2-3: (S)-2-Acetolactate => (R)-2,3-Dihydroxy-3-methylbutanoate. (R)-2,3-Dihydroxy-3-methylbutanoate + NADP+ <=> (S)-2-Acetolactate + NADPH + H+ (R04439, EC 1.1.1.86). Catalysed by ketol-acid reductoisomerase: AOT14_29050.
(4) (R)-2,3-Dihydroxy-3-methylbutanoate => 3-Methyl-2-oxobutanoic acid. (R)-2,3-Dihydroxy-3-methylbutanoate <=> 3-Methyl-2-oxobutanoic acid + H2O (R04441, EC 4.2.1.9). Catalysed by dihydroxy-acid dehydratase: ilvD (AOT14_04440).
(5) 3-Methyl-2-oxobutanoic acid => L-Valine. L-Valine + 2-Oxoglutarate <=> 3-Methyl-2-oxobutanoic acid + L-Glutamate (R01214, EC 2.6.1.42). Catalysed by branched-chain amino acid aminotransferase: ilvE (AOT14_08120).
(6) New starting compound: 2-Oxobutanoate => (S)-2-Aceto-2-hydroxybutanoate. Pyruvate + 2-Oxobutanoate <=> (S)-2-Aceto-2-hydroxybutanoate + CO2 (R08648, EC 2.2.1.6). Catalysed by acetolactate synthase I/II/III large subunit: ilvG; acetolactate synthase II small subunit: AOT14_29070.
(7) (S)-2-Aceto-2-hydroxybutanoate <=> (R)-3-Hydroxy-3-methyl-2-oxopentanoate (R05069, EC 1.1.1.86). Catalysed by ketol-acid reductoisomerase: AOT14_29050.
(8) (R)-3-Hydroxy-3-methyl-2-oxopentanoate <=> (R)-2,3-Dihydroxy-3-methylpentanoate. (R)-2,3-Dihydroxy-3-methylpentanoate + NADP+ <=> (R)-3-Hydroxy-3-methyl-2-oxopentanoate + NADPH + H+ (R05068, EC 1.1.1.86). Catalysed by ketol-acid reductoisomerase: AOT14_29050.
(9) (R)-2,3-Dihydroxy-3-methylpentanoate => (S)-3-Methyl-2-oxopentanoic acid. (R)-2,3-Dihydroxy-3-methylpentanoate <=> (S)-3-Methyl-2-oxopentanoic acid + H2O (R05070, EC 4.2.1.9). Catalysed by dihydroxy-acid dehydratase: ilvD.
(10) (S)-3-Methyl-2-oxopentanoic acid => L-Isoleucine. L-Isoleucine + 2-Oxoglutarate <=> (S)-3-Methyl-2-oxopentanoic acid + L-Glutamate (R02199, EC 2.6.1.42). Catalysed by branched-chain amino acid aminotransferase: ilvE.

## Reaction sequence 2
(1) 3-Methyl-2-oxobutanoic acid + Acetyl-CoA => alpha-Isopropylmalate. alpha-Isopropylmalate + CoA <=> Acetyl-CoA + 3-Methyl-2-oxobutanoic acid + H2O (R01213, EC 2.3.3.13). Catalysed by 2-isopropylmalate synthase: leuA (AOT14_29090).
(2) alpha-Isopropylmalate <=> (2R,3S)-3-Isopropylmalate. alpha-Isopropylmalate <=> 2-Isopropylmaleate + H2O (R03968, EC 4.2.1.33). Catalysed by 3-isopropylmalate/(R)-2-methylmalate dehydratase large subunit: leuC (AOT14_29100); 3-isopropylmalate/(R)-2-methylmalate dehydratase small subunit: leuD (AOT14_29110). Then: (2R,3S)-3-Isopropylmalate <=> 2-Isopropylmaleate + H2O (R04001, EC 4.2.1.33). Catalysed by 3-isopropylmalate/(R)-2-methylmalate dehydratase large subunit: leuC; 3-isopropylmalate/(R)-2-methylmalate dehydratase small subunit: leuD.
(3) (2R,3S)-3-Isopropylmalate => 4-Methyl-2-oxopentanoate. (2R,3S)-3-Isopropylmalate + NAD+ <=> (2S)-2-Isopropyl-3-oxosuccinate + NADH + H+ (R04426, EC 1.1.1.85). Catalysed by 3-isopropylmalate dehydrogenase: leuB (AOT14_29120). Then: 4-Methyl-2-oxopentanoate + CO2 <=> (2S)-2-Isopropyl-3-oxosuccinate (R01652). Non-enzymatic.

## Reaction sequence 3 (genes listed for only part of it)
(1) Pyruvate => (R)-2-Methylmalate. Reaction R07399. No gene is listed for this step.
(2) (R)-2-Methylmalate => 2-Methylmaleate. (R)-2-Methylmalate <=> 2-Methylmaleate + H2O (R03896, EC 4.2.1.35). Catalysed by 3-isopropylmalate/(R)-2-methylmalate dehydratase large subunit: leuC; 3-isopropylmalate/(R)-2-methylmalate dehydratase small subunit: leuD.
(3) 2-Methylmaleate => D-erythro-3-Methylmalate. 2-Methylmaleate + H2O <=> D-erythro-3-Methylmalate (R03898, EC 4.2.1.35). Catalysed by 3-isopropylmalate/(R)-2-methylmalate dehydratase large subunit: leuC; 3-isopropylmalate/(R)-2-methylmalate dehydratase small subunit: leuD.
(4) D-erythro-3-Methylmalate => 2-Oxobutanoate. 2-Oxobutanoate + CO2 + NADH + H+ <=> D-erythro-3-Methylmalate + NAD+ (R00994, EC 1.1.1.85). Catalysed by 3-isopropylmalate dehydrogenase: leuB.

## Further reactions
* L-Threonine => 2-Oxobutanoate. L-Threonine <=> 2-Oxobutanoate + Ammonia (R00996, EC 4.3.1.19). Catalysed by threonine dehydratase: AOT14_04690, tdcB (AOT14_29080).
* 3-Methyl-2-oxobutanoic acid <=> L-Valine. L-Valine + Pyruvate <=> 3-Methyl-2-oxobutanoic acid + L-Alanine (R01215, EC 2.6.1.66). Catalysed by alanine-synthesizing transaminase: AOT14_07600.
* 3-Methyl-2-oxobutanoic acid => L-Valine. L-Valine + H2O + NAD+ <=> 3-Methyl-2-oxobutanoic acid + Ammonia + NADH + H+ (R01434, EC 1.4.1.9). Catalysed by leucine dehydrogenase: vdh (AOT14_13170).
* (S)-3-Methyl-2-oxopentanoic acid => L-Isoleucine. L-Isoleucine + NAD+ + H2O <=> (S)-3-Methyl-2-oxopentanoic acid + Ammonia + NADH + H+ (R02196, EC 1.4.1.9). Catalysed by leucine dehydrogenase: vdh.
* L-Leucine <=> 4-Methyl-2-oxopentanoate. L-Leucine + H2O + NAD+ <=> 4-Methyl-2-oxopentanoate + Ammonia + NADH + H+ (R01088, EC 1.4.1.9). Catalysed by leucine dehydrogenase: vdh.
* L-Leucine <=> 4-Methyl-2-oxopentanoate. L-Leucine + 2-Oxoglutarate <=> 4-Methyl-2-oxopentanoate + L-Glutamate (R01090, EC 2.6.1.42). Catalysed by branched-chain amino acid aminotransferase: ilvE.

The pathway described above: Valine, leucine and isoleucine biosynthesis - Stenotrophomonas acidaminiphila
KEGG pathway sacz00290
Class: Metabolism > Amino acid metabolism

## Modules complete in this genome
* Valine/isoleucine biosynthesis, pyruvate => valine / 2-oxobutanoate => isoleucine (M00019)
* Isoleucine biosynthesis, threonine => 2-oxobutanoate => isoleucine (M00570)
* Leucine biosynthesis, 2-oxoisovalerate => 2-oxoisocaproate (M00432)
